EMBL GEMs Mycobacterium aromaticivorans JS19b1 JCM 16368: Nucleotide Metabolism
Organism: Mycobacterium aromaticivorans JS19b1 JCM 16368
3 reactions and 3 genes.
The model file names no subsystems; reactions are grouped by the subsystem or pathway that their identifiers have in BiGG, VMH, KEGG or MetaCyc, so a group may be only a fragment of its pathway.

1. Adenylate kinase (Inorganic triphosphate), EC 2.7.4.3
   AMP + Inorganic triphosphate <-> ADP + Diphosphate  (cytosol)
   Genes: WP_036343555.1

2. CTP synthase  NH3, EC 6.3.4.2
   ATP + Ammonium + UTP -> ADP + CTP + 2 H+ + Phosphate  (cytosol)
   Genes: WP_036344814.1

3. 5-Methylcytosine aminohydrolase, EC 3.5.4.1
   H+ + H2O + 5-Methylcytosine <-> Ammonium + Thymine  (cytosol)
   Genes: WP_036346478.1